L-serine biosynthesis in Dietzia lutea

Class: Amino-acid biosynthesis. Proteins placed by automatic annotation (unreviewed entries).

Sub-pathway: L-serine from 3-phospho-D-glycerate
Step 1 of 3: phosphoglycerate dehydrogenase (EC 1.1.1.95); 2-oxoglutarate reductase (EC 1.1.1.399). Genes: A6035_09160 (A0A2S1R7Q0)
  (2R)-3-phosphoglycerate + NAD(+) = 3-phosphooxypyruvate + NADH + H(+) [RHEA:12641]
  (R)-2-hydroxyglutarate + NAD(+) = 2-oxoglutarate + NADH + H(+) [RHEA:49612]
Step 2 of 3: phosphoserine transaminase (EC 2.6.1.52). Genes: serC (A6035_04280, A0A2S1R5I9)
  O-phospho-L-serine + 2-oxoglutarate = 3-phosphooxypyruvate + L-glutamate [RHEA:14329]
  4-(phosphooxy)-L-threonine + 2-oxoglutarate = (R)-3-hydroxy-2-oxo-4-phosphooxybutanoate + L-glutamate [RHEA:16573]
Step 3 of 3: phosphoserine phosphatase (EC 3.1.3.3). Genes: A6035_05255 (A0A2S1R5X4)
  O-phospho-D-serine + H2O = D-serine + phosphate [RHEA:24873]
  O-phospho-L-serine + H2O = L-serine + phosphate [RHEA:21208]
